One subsystem of AGORA2 Hydrotalea flava isolate 2, a genome-scale metabolic model of Hydrotalea flava isolate 2, version 2.01: 107 reactions and 52 genes.
Reactions are grouped by the subsystem they have in other AGORA2 strains.

- ATP + Water => ADP + proton + hydrogenphosphate in the cytoplasm. Demand for ATP, Cytosolic, no gene assigned. MetaNetX MNXR892.
- => DNA replication in the cytoplasm. DNA replication, encoded by unknown gene and BC379_RS06745 and unknown gene and (BC379_RS03940 or BC379_RS00225) and unknown genes and BC379_RS04625 and unknown genes and BC379_RS02800 and unknown genes and BC379_RS01980 and unknown genes and BC379_RS05535 and unknown genes and BC379_RS06130 and BC379_RS06425 and unknown gene and BC379_RS02920.
- => Protein biosynthesis in the cytoplasm. Protein biosynthesis, encoded by unknown gene and BC379_RS04945 and BC379_RS06640 and unknown gene and BC379_RS04950 and BC379_RS05325 and unknown gene and BC379_RS01770 and unknown genes and BC379_RS02150 and unknown genes and BC379_RS02155 and BC379_RS01765 and unknown genes and BC379_RS04910 and unknown genes and BC379_RS05330 and unknown gene and BC379_RS03395 and BC379_RS04935 and unknown gene and BC379_RS04930 and BC379_RS06890 and BC379_RS04290 and unknown gene and BC379_RS05320 and BC379_RS04920 and unknown gene and BC379_RS04905 and unknown genes and BC379_RS07295 and unknown genes and BC379_RS04925 and BC379_RS04960 and BC379_RS04955 and BC379_RS04915 and unknown gene and BC379_RS04940 and BC379_RS03465 and BC379_RS03560 and unknown genes and BC379_RS05405 and unknown genes and BC379_RS00290 and BC379_RS04900 and BC379_RS03780 and unknown gene and BC379_RS07280 and unknown genes and BC379_RS03575 and BC379_RS03555 and unknown genes and BC379_RS01935 and BC379_RS03550 and BC379_RS03565 and unknown gene.
- => RNA transcription in the cytoplasm. RNA transcription, encoded by BC379_RS04455 and BC379_RS05095 and unknown genes and BC379_RS00340 and BC379_RS03570 and unknown gene and BC379_RS00300 and unknown genes and BC379_RS05340 and unknown gene.
Boundary reactions, cytoplasm, leaves the system: 4-Hydroxy-benzyl alcohol; 5-deoxyribose; Ubiquinol-8.
Boundary reactions, cytoplasm, both ways: 4,5-dihydroxy-2,3-pentanedione; Produced biomass; Peptidoglycan polymer (n-1 subunits).
Boundary reactions, extracellular, both ways: (S)-propane-1,2-diol; meso-2,6-Diaminoheptanedioate; 4-hydroxybenzoate; Adenine; Adenosine; L-alanyl-L-aspartate; L-alanyl-L-glutamine; L-alanyl-L-glutamate; L-alanylglycine; L-alanyl-L-histidine; L-alanyl-L-leucine; L-alanyl-L-threonine; S-Adenosyl-L-methionine; D-Arabinose; L-arginine; L-asparagine; L-aspartate; calcium(2+); Cadmium; cellobiose; L-cysteinylglycine; Citrate; Chloride; Carbon dioxide; Co2+; Cu2+; Cytidine; 2-deoxyadenosine; Deoxycytidine; Deoxyguanosine; Fe2+; Fe3+; Folate; Formate; D-Fructose; Fumarate; D-Galactose; D-Galacturonate; D-glucose; D-glucuronate; D-Glutamate; Glycyl-L-asparagine; Glycyl-L-aspartate; Glycerol; Glycerol 3-phosphate; Gly-Cys; Glycyl-L-glutamine; Glycyl-L-glutamate; Glycylleucine; Glycyl-L-methionine; Glycylphenylalanine; Glycylproline; Glycyl-L-tyrosine; Oxidized glutathione; proton; Water; Hg2+; L-histidine; L-isoleucine; potassium; D-lactate; L-malate; Maltose; Melibiose; L-methionine; L-methionyl-L-alanine; magnesium; Mn2+; Menaquinone 7; Sodium; Nicotinate; Ammonium; Nitrite; Nitrate; O2; octadecanoate (n-C18:0); Ornithine; Lead; L-phenylalanine; Protoheme; (R)-Pantothenate; L-proline; Putrescine; Riboflavin; L-Rhamnose; L-serine; Siroheme; sulfate; Spermidine; Succinate; Thiamin; L-threonine; Trehalose; L-tryptophan; L-tyrosine; L-valine; Zinc.

Subsystem: Exchange/demand reaction